Pathway: Citrate cycle (TCA cycle) - Pseudomonas lijiangensis
KEGG pathway plij00020
Organism: Pseudomonas lijiangensis (Prokaryotes > Bacteria > other Gammaproteobacteria > Pseudomonas)
The steps and any description are KEGG's general ones. This genome's genes are matched to them by orthology.
Class: Metabolism > Carbohydrate metabolism

The citrate cycle (TCA cycle, Krebs cycle) is an important aerobic pathway for the final steps of the oxidation of carbohydrates and fatty acids. The cycle starts with acetyl-CoA, the activated form of acetate, derived from glycolysis and pyruvate oxidation for carbohydrates and from beta oxidation of fatty acids. The two-carbon acetyl group in acetyl-CoA is transferred to the four-carbon compound of oxaloacetate to form the six-carbon compound of citrate. In a series of reactions two carbons in citrate are oxidized to CO2 and the reaction pathway supplies NADH for use in the oxidative phosphorylation and other metabolic processes. The pathway also supplies important precursor metabolites including 2-oxoglutarate. At the end of the cycle the remaining four-carbon part is transformed back to oxaloacetate. According to the genome sequence data, many organisms seem to lack genes for the full cycle, but contain genes for specific segments.

Citrate cycle (TCA cycle, Krebs cycle) (module M00009, complete in this genome)
1. Acetyl-CoA + Oxaloacetate <=> Citrate. Citrate + CoA <=> Acetyl-CoA + H2O + Oxaloacetate (R00351, EC 2.3.3.1). Catalysed by citrate synthase: gltA (KQP88_14565).
2. Citrate <=> Isocitrate. Citrate <=> cis-Aconitate + H2O (R01325, EC 4.2.1.3). Catalysed by aconitate hydratase: acnA (KQP88_07985); aconitate hydratase 2 / 2-methylisocitrate dehydratase: acnB (KQP88_07340). Then: Isocitrate <=> cis-Aconitate + H2O (R01900, EC 4.2.1.3). Catalysed by aconitate hydratase: acnA; aconitate hydratase 2 / 2-methylisocitrate dehydratase: acnB. Alternatively: Citrate <=> Isocitrate (R01324, EC 4.2.1.3). Catalysed by aconitate hydratase: acnA; aconitate hydratase 2 / 2-methylisocitrate dehydratase: acnB.
3. Isocitrate => 2-Oxoglutarate. Isocitrate + NADP+ <=> Oxalosuccinate + NADPH + H+ (R01899, EC 1.1.1.42). Catalysed by isocitrate dehydrogenase: KQP88_08840, icd (KQP88_08845). Then: Oxalosuccinate <=> 2-Oxoglutarate + CO2 (R00268, EC 1.1.1.42). Catalysed by isocitrate dehydrogenase: KQP88_08840, icd. Alternatively: Isocitrate + NADP+ <=> 2-Oxoglutarate + CO2 + NADPH + H+ (R00267, EC 1.1.1.42). Catalysed by isocitrate dehydrogenase: KQP88_08840, icd.
4. 2-Oxoglutarate + Enzyme N6-(lipoyl)lysine => [Dihydrolipoyllysine-residue succinyltransferase] S-succinyldihydrolipoyllysine. 2-Oxoglutarate + Thiamin diphosphate <=> 3-Carboxy-1-hydroxypropyl-ThPP + CO2 (R00621, EC 1.2.4.2). Catalysed by 2-oxoglutarate dehydrogenase E1 component: KQP88_14540. Then: 3-Carboxy-1-hydroxypropyl-ThPP + Enzyme N6-(lipoyl)lysine <=> [Dihydrolipoyllysine-residue succinyltransferase] S-succinyldihydrolipoyllysine + Thiamin diphosphate (R03316, EC 1.2.4.2). Catalysed by 2-oxoglutarate dehydrogenase E1 component: KQP88_14540. Alternatively: 2-Oxoglutarate + Enzyme N6-(lipoyl)lysine <=> [Dihydrolipoyllysine-residue succinyltransferase] S-succinyldihydrolipoyllysine + CO2 (R01700, EC 1.2.4.2). Catalysed by 2-oxoglutarate dehydrogenase E1 component: KQP88_14540.
5. [Dihydrolipoyllysine-residue succinyltransferase] S-succinyldihydrolipoyllysine <=> Succinyl-CoA + Enzyme N6-(dihydrolipoyl)lysine. Succinyl-CoA + Enzyme N6-(dihydrolipoyl)lysine <=> CoA + [Dihydrolipoyllysine-residue succinyltransferase] S-succinyldihydrolipoyllysine (R02570, EC 2.3.1.61). Catalysed by 2-oxoglutarate dehydrogenase E2 component (dihydrolipoamide succinyltransferase): odhB (KQP88_14535).
6. Enzyme N6-(dihydrolipoyl)lysine <=> Enzyme N6-(lipoyl)lysine. Enzyme N6-(dihydrolipoyl)lysine + NAD+ <=> Enzyme N6-(lipoyl)lysine + NADH + H+ (R07618, EC 1.8.1.4). Catalysed by dihydrolipoyl dehydrogenase: lpdA (KQP88_14530).
7. Succinyl-CoA <=> Succinate. ATP + Succinate + CoA <=> ADP + Orthophosphate + Succinyl-CoA (R00405, EC 6.2.1.5). Catalysed by succinyl-CoA synthetase alpha subunit: sucD (KQP88_14520); succinyl-CoA synthetase beta subunit: sucC (KQP88_14525). Alternatively: Succinyl-CoA + Acetate <=> Acetyl-CoA + Succinate (R10343, EC 2.8.3.18). Catalysed by succinyl-CoA:acetate CoA-transferase: KQP88_24445.
8. Succinate <=> Fumarate. Quinone + Succinate <=> Hydroquinone + Fumarate (R02164, EC 1.3.5.1). Catalysed by succinate dehydrogenase flavoprotein subunit: sdhA (KQP88_14550); succinate dehydrogenase iron-sulfur subunit: KQP88_14545; succinate dehydrogenase cytochrome b subunit: sdhC (KQP88_14560); succinate dehydrogenase membrane anchor subunit: sdhD (KQP88_14555).
9. Fumarate <=> (S)-Malate. (S)-Malate <=> Fumarate + H2O (R01082, EC 4.2.1.2). Catalysed by fumarate hydratase, class I: KQP88_19580; fumarate hydratase, class II: KQP88_17850, KQP88_20280.
10. (S)-Malate => Oxaloacetate. (S)-Malate + Quinone <=> Oxaloacetate + Hydroquinone (R00361, EC 1.1.5.4). Catalysed by malate dehydrogenase (quinone): mqo (KQP88_04395), mqo (KQP88_10170).

Pyruvate oxidation, pyruvate => acetyl-CoA (module M00307, complete in this genome)
1. Pyruvate + Thiamin diphosphate => 2-(alpha-Hydroxyethyl)thiamine diphosphate. Pyruvate + Thiamin diphosphate <=> 2-(alpha-Hydroxyethyl)thiamine diphosphate + CO2 (R00014, EC 1.2.4.1). Catalysed by pyruvate dehydrogenase E1 component: aceE (KQP88_02490).
2. 2-(alpha-Hydroxyethyl)thiamine diphosphate + Enzyme N6-(lipoyl)lysine <=> [Dihydrolipoyllysine-residue acetyltransferase] S-acetyldihydrolipoyllysine + Thiamin diphosphate (R03270, EC 1.2.4.1). Catalysed by pyruvate dehydrogenase E1 component: aceE.
3. [Dihydrolipoyllysine-residue acetyltransferase] S-acetyldihydrolipoyllysine <=> Acetyl-CoA + Enzyme N6-(dihydrolipoyl)lysine. Acetyl-CoA + Enzyme N6-(dihydrolipoyl)lysine <=> CoA + [Dihydrolipoyllysine-residue acetyltransferase] S-acetyldihydrolipoyllysine (R02569, EC 2.3.1.12). Catalysed by pyruvate dehydrogenase E2 component (dihydrolipoyllysine-residue acetyltransferase): aceF (KQP88_02485).
- Alternative to steps 1-3: Pyruvate => Acetyl-CoA. Pyruvate + CoA + NAD+ <=> Acetyl-CoA + CO2 + NADH + H+ (R00209, EC 1.2.1.104). Catalysed by pyruvate dehydrogenase E1 component: aceE; dihydrolipoyl dehydrogenase: lpdA; pyruvate dehydrogenase E2 component (dihydrolipoyllysine-residue acetyltransferase): aceF.
4. Enzyme N6-(dihydrolipoyl)lysine <=> Enzyme N6-(lipoyl)lysine. Reaction R07618 (lpdA), as in step 6 of module M00009.

Further reactions
- Oxaloacetate => Phosphoenolpyruvate. ATP + Oxaloacetate <=> ADP + Phosphoenolpyruvate + CO2 (R00341, EC 4.1.1.49). Catalysed by phosphoenolpyruvate carboxykinase (ATP): KQP88_23910.
- Pyruvate => Oxaloacetate. ATP + Pyruvate + HCO3- <=> ADP + Orthophosphate + Oxaloacetate (R00344, EC 6.4.1.1). Catalysed by pyruvate carboxylase subunit A: KQP88_24665; pyruvate carboxylase subunit B: oadA (KQP88_24660).

Modules complete in this genome
- Citrate cycle, first carbon oxidation, oxaloacetate => 2-oxoglutarate (M00010)
- Citrate cycle, second carbon oxidation, 2-oxoglutarate => oxaloacetate (M00011)
- Gluconeogenesis, oxaloacetate => fructose-6P (M00003)
- Citrate cycle (TCA cycle, Krebs cycle) (M00009)
- Pyruvate oxidation, pyruvate => acetyl-CoA (M00307)
- Methylcitrate cycle (M00982)
